# External stimuli response > pathogen > effector-triggered immunity (ETI) network > RIN4-RPM1 immune signalling > RPM1-interacting factor (RIN4)

Organism: Asparagus officinalis
Source: MapMan bin assignment (PLAZA 5.0)

Genes assigned to this bin (3):
- evm.TU.AsparagusV1_10.505.V1.1
- evm.TU.AsparagusV1_04.1358.V1.1
- evm.TU.AsparagusV1_09.1036.V1.1

Identifier: 26.9.2.2.2
Parent bin: External stimuli response > pathogen > effector-triggered immunity (ETI) network > RIN4-RPM1 immune signalling
